Type II secretion/Type IV pili in Anaerostipes hadrus BPB5

Genome GCF_001998765.1 (Clostridia); 2 of 27 orthologous groups present.

- GspF, Type II secretion system/type IV pilus membrane platform protein GspF/PulF/PilC (COG1459): DO83_RS08320 (WP_077326473.1, 346 aa)
- PilT, Type IV pilus retraction ATPase PilT/PilU (COG2805): DO83_RS08345 (WP_077326483.1, 352 aa)
Not found in this genome: EpsS (COG6003), FimT (COG4970), GspC (COG3031), GspD (COG1450), GspE (COG2804), GspL (COG4972), GspM (COG3166), GspN (COG6001), GspO (COG1989), GspO (COG2165), GspS (COG6002), ComE (COG4796), PulJ (COG4795), PilO (COG3167), FimV (COG3170), PilA (COG4969), PilE (COG4968), PilF (COG3063), PilJ (COG6004), PilV (COG4967), PilW (COG4966), PilX (COG4726), PilY1 (COG3419), PilX2 (COG6006), PilY2 (COG6005)
